Organism: Bos taurus

Inferred computationally, by protein orthology, from the curated human pathway; names of forms and residue numbers follow that pathway's proteins.

Steps in order:

(1) IKKbeta is activated
NGF ligand:p75NTR:Phospho-IRAK1:TRAF6:p62:IKK-beta [plasma membrane] + 4 ATP [cytosol] -> 4 ADP [cytosol] + NGF ligand:p75NTR:Phospho-IRAK1:TRAF6:p62:Phospho-IKK-beta [plasma membrane]
Catalyst: NGF ligand:p75NTR:Phospho-IRAK1:TRAF6:p62:IKK-beta [plasma membrane], protein serine/threonine kinase activity (active unit: PRKCI) (EC 2.7.11.-)
Where:
  NGF ligand:p75NTR:Phospho-IRAK1:TRAF6:p62:IKK-beta = complex of IKBKB dimer, NGF ligand:p75NTR:Phospho-IRAK1:TRAF6:p62
  IKBKB dimer = complex of 2 IKBKB
  NGF ligand:p75NTR:Phospho-IRAK1:TRAF6:p62 = complex of NGF ligand:p75NTR:Phospho-IRAK1:TRAF6, SQSTM1
  NGF ligand:p75NTR:Phospho-IRAK1:TRAF6 = complex of mature NGF homodimer:p75NTR, p-S,T-IRAK1, TRAF6
  mature NGF homodimer:p75NTR = complex of NGFR, mature beta-NGF homodimer
  mature beta-NGF homodimer = complex of 2 NGF
  p-S,T-IRAK1: with O-phospho-L-serine, O-phospho-L-threonine
  NGF ligand:p75NTR:Phospho-IRAK1:TRAF6:p62:Phospho-IKK-beta = complex of Phospho-IKK-beta homdimer, mature NGF homodimer:p75NTR, SQSTM1, p-S,T-IRAK1, TRAF6
  Phospho-IKK-beta homdimer = complex of 2 p-S177,S181-IKBKB
  p-S177,S181-IKBKB: with O-phospho-L-serine at 177, O-phospho-L-serine at 181
PMID: 10022904
Follows, from another pathway: IKK-beta is recruited
Followed by: step 2

(2) IKKbeta phosphorylates IkB causing NF-kB to dissociate
IkB(alpha):NF-kB complex + 2 ATP -> phospho-NFKBIA {O-phospho-L-serine at 32, O-phospho-L-serine at 36} + 2 ADP + NFKB1(1-433):RELA
Location: cytosol
Catalyst: NGF ligand:p75NTR:Phospho-IRAK1:TRAF6:p62:Phospho-IKK-beta [plasma membrane], protein serine/threonine kinase activity (active unit: Phospho-IKK-beta homdimer) (EC 2.7.11.-)
Where:
  IkB(alpha):NF-kB complex = complex of NFKB1(1-433):RELA, NFKBIA
  NFKB1(1-433):RELA = complex of NFKB1(1-433), RELA
PMID: 9252186
Followed by: step 3, step 4

(3) IkB is ubiquitinated and degraded
phospho-NFKBIA {O-phospho-L-serine at 32, O-phospho-L-serine at 36} + ubiquitin -> Ubiquitinated phospho-IkB
Location: cytosol
Where:
  ubiquitin = any of UBB(1-76), UBA52(1-76), RPS27A(1-76), UBC(1-76)
  Ubiquitinated phospho-IkB = complex of phospho-NFKBIA {O-phospho-L-serine at 32, O-phospho-L-serine at 36}, ubiquitin
PMID: 8550590

(4) NF-kB migrates to the nucleus and turns on transcription
NFKB1(1-433):RELA [cytosol] -> NFKB1(1-433):RELA [nucleoplasm]
PMID: 15496460
Follows, from another pathway: p-S177,S181-IKKB:IKKA:pUb-NEMO phosphorylates IkB-alpha:NF-kB

Members (13): IKBKB, IRAK1, NFKB1, NFKBIA, NGF, NGFR, RELA, RPS27A, SQSTM1, TRAF6, UBA52, UBB, UBC

Name of the pathway: NF-kB is activated and signals survival
Reactome R-BTA-209560

Parent pathway: p75NTR signals via NF-kB

PMID: 16187223